One subsystem of EMBL GEMs Planococcus kocurii ATCC 43650, a genome-scale metabolic model of Planococcus kocurii ATCC 43650: 4 reactions and 2 genes.
The model file names no subsystems; reactions are grouped by the subsystem or pathway that their identifiers have in BiGG, VMH, KEGG or MetaCyc, so a group may be only a fragment of its pathway.

- Alpha-D-Galactose 1-phosphate + H+ + UTP <=> Diphosphate + UDPgalactose in the cytosol. Galactose 1 phosphate uridylyltransferase (EC 2.7.7.64), encoded by WP_058386268.1.
- H2O + Raffinose => D-Galactose + Sucrose in the cytosol. Raffinose galactohydrolase (EC 3.2.1.22), encoded by WP_058386270.1.
- H2O + Tryptophanyl-beta-D-glucuronide => D-Glucuronate + H+ + L-Tryptophan in the cytosol. Beta-glucuronidase (tryptophanyl), no gene assigned.
- L-Tryptophan + UDP-D-glucuronate <=> UDP + Tryptophanyl-beta-D-glucuronide in the cytosol. Glucuronosyltransferase (tryptophanyl), no gene assigned.

Genes: WP_058386268.1, WP_058386270.1

Subsystem: Galactose metabolism